Organism: Flavobacterium gillisiae. Proteins placed by automatic annotation (unreviewed entries).

Member: 6-carboxytetrahydropterin synthase (EC 4.1.2.50). Genes: SAMN05443667_10968 (A0A1H4E9L3), SAMN05443667_11156 (A0A1H4EXM5)
  7,8-dihydroneopterin 3'-triphosphate + H2O = 6-carboxy-5,6,7,8-tetrahydropterin + triphosphate + acetaldehyde + 2 H(+) [RHEA:27966]
Member: 7-carboxy-7-deazaguanine synthase (EC 4.3.99.3). Genes: queE (SAMN05443667_1066, A0A1H4CF79)
  6-carboxy-5,6,7,8-tetrahydropterin + H(+) = 7-carboxy-7-carbaguanine + NH4(+) [RHEA:27974]

Pathway: 7-cyano-7-deazaguanine biosynthesis (purine metabolism) in Flavobacterium gillisiae.
